nitric oxide biosynthesis II (mammals)

Organism: Zea mays Ki11
Source: MaizeGDB_E2P2_Ki11 E2P2 pathway table (computationally predicted pathway/genome database)

Identifier: PWY-4983
Synonyms: L-citrulline-NO cycle; L-citrulline-nitric oxide cycle
Pathway class: L-arginine Degradation; Nitric Oxide Biosynthesis; L-arginine Biosynthesis
Evidence in the reference record: computational

Summary (from the reference record of this pathway):
General background: The metabolism of L-arginine comprises various pathways that overlap and interconnect with each other such as the arginine biosynthesis II (acetyl cycle), urea cycle and the citrulline-nitric oxide cycle (this pathway). Nitric oxide (NO), the main product of this cycle, has been established for some time as a unique type of biological messenger in animal cells [PMID 17513437]. Moreover, also plants have been shown to produce NO in a variety of biochemical and chemical processes. NO has been reported to play an important role in signal transduction pathways and is included in such vital physiological responses as modulation of hormonal, wounding and defense responses, and regulation of cell death [PMID 11286923] [PMID 15231269]. About the pathway: The biosynthesis of NO in both plants and animals is primarily catalyzed by nitric oxide synthase (NOS). The debate whether or not NOS exists and operates in plants is ongoing. However, a nitric oxide synthase (AtNOS1) producing NO while converting L-arginine to citrulline has been identified and partially characterized in Arabidopsis thaliana [PMID 14526079]. Nevertheless, the controversies about the enzyme [PMID 17030145] demands further investigation to shed light on biosynthesis and regulation of NO production in plants. Argininosuccinate synthetase (ASS, EC 6.3.4.5) catalyses the condensation of citrulline and aspartate to form argininosuccinate, the immediate precursor of arginine. This enzyme has not yet been identified in Arabidopsis thaliana but the presence of argininosuccinate in Arabidopsis substantiates the existence of the reaction. The final step, the reversible conversion of argininosuccinate to arginate and fumarate catalyzed by the argininosuccinate lyase has been demonstrated in Arabidopsis; the enzyme was partially purified and characterized from Arabidopsis leaves [PMID 17651442]. This enzyme, together with argininosuccinate synthetase is also constituent of the arginine biosynthesis and the urea cycle indicating the complex regulation of these pathways in plants.

Reactions in order:
1. 2 L-arginine + 3 NADPH + H+ + 4 dioxygen => 2 L-citrulline + 2 nitric oxide + 3 NADP+ + 4 H2O (EC 1.14.13.39; NITRIC-OXIDE-SYNTHASE-RXN)
   enzyme: nitric-oxide synthase (NADPH), encoded by Zm00030ab197370, Zm00030ab210980, Zm00030ab312090
   follows step 3
2. L-aspartate + L-citrulline + ATP => H+ + L-arginino-succinate + diphosphate + AMP (EC 6.3.4.5; ARGSUCCINSYN-RXN)
   enzyme: argininosuccinate synthase, encoded by Zm00030ab415470
3. L-arginino-succinate => L-arginine + fumarate (EC 4.3.2.1; ARGSUCCINLYA-RXN)
   enzyme: argininosuccinate lyase, encoded by Zm00030ab398980

Genes (5): Zm00030ab197370, Zm00030ab210980, Zm00030ab312090, Zm00030ab415470, Zm00030ab398980
